Quorum sensing - Gordonia otitidis
KEGG pathway goi02024
Organism: Gordonia otitidis (Prokaryotes > Bacteria > Actinomycetota > Gordonia)
Derived from the reference map by orthology, which does not show that the pathway is active here.
Class: Cellular Processes > Cellular community - prokaryotes

Genes
  LK459_19740: anthranilate synthase component I [K01657; EC 4.1.3.27]
  LK459_02455: 3-deoxy-7-phosphoheptulonate synthase [K01626; EC 2.5.1.54]
  LK459_19330: 3-deoxy-7-phosphoheptulonate synthase class II [K01626; EC 2.5.1.54]
  LK459_13165: response regulator [K07667]
  LK459_06850: glutamate decarboxylase [K01580; EC 4.1.1.15]
  LK459_16685: APC family permease [K20265]
  LK459_02350: ABC transporter permease subunit [K02053]
  LK459_19915: branched-chain amino acid ABC transporter substrate-binding protein [K01999]
  LK459_19920: branched-chain amino acid ABC transporter permease [K01997]
  LK459_19925: branched-chain amino acid ABC transporter permease [K01998]
  LK459_19930: ABC transporter ATP-binding protein [K01995]
  LK459_19935: ABC transporter ATP-binding protein [K01996]
  LK459_20955: N-acyl homoserine lactonase family protein [K13075; EC 3.1.1.81]
  LK459_00765: long-chain fatty acid--CoA ligase [K01897; EC 6.2.1.3]
  LK459_02325: AMP-binding protein [K01897; EC 6.2.1.3]
  LK459_04705: acyl--CoA ligase [K01897; EC 6.2.1.3]
  LK459_08995: AMP-binding protein [K01897; EC 6.2.1.3]
  LK459_19285: long-chain fatty acid--CoA ligase [K01897; EC 6.2.1.3]
  LK459_06725: Crp/Fnr family transcriptional regulator [K10914]
  LK459_20255: Crp/Fnr family transcriptional regulator [K10914]
  ribD (LK459_22085): bifunctional diaminohydroxyphosphoribosylaminopyrimidine deaminase/5-amino-6-(5-phosphoribosylamino)uracil reductase RibD [K11752; EC 3.5.4.26, 1.1.1.193]
  LK459_08405: ABC transporter substrate-binding protein [K15580]
  LK459_08410: ABC transporter permease [K15581]
  LK459_08415: ABC transporter permease [K15582]
  LK459_08420: dipeptide ABC transporter ATP-binding protein [K10823]
  LK459_03110: ABC transporter substrate-binding protein [K02035]
  LK459_06500: ABC transporter substrate-binding protein [K02035]
  LK459_22355: ABC transporter substrate-binding protein [K02035]
  LK459_03105: ABC transporter permease [K02033]
  LK459_06505: ABC transporter permease [K02033]
  LK459_06510: ABC transporter permease [K02034]
  LK459_03100: dipeptide ABC transporter ATP-binding protein [K02031]
  LK459_06515: ABC transporter ATP-binding protein [K02031]
  yidC (LK459_09365): membrane protein insertase YidC [K03217]
  secE (LK459_14865): preprotein translocase subunit SecE [K03073]
  secG (LK459_22020): preprotein translocase subunit SecG [K03075]
  secY (LK459_16280): preprotein translocase subunit SecY [K03076]
  yajC (LK459_22370): preprotein translocase subunit YajC [K03210]
  secA (LK459_16545): preprotein translocase subunit SecA [K03070; EC 7.4.2.8]
  secA2 (LK459_20445): accessory Sec system translocase SecA2 [K03070; EC 7.4.2.8]
  ftsY (LK459_00350): signal recognition particle-docking protein FtsY [K03110]
  ffh (LK459_00330): signal recognition particle protein [K03106; EC 3.6.5.4]
  LK459_02705: phospholipase C [K01114; EC 3.1.4.3]
